Cytoskeleton organisation > plastid movement > WEB1-PMI2 actin filament reorganisation complex > component PMI2
Gossypium hirsutum, MapMan bin assignment (PLAZA 5.0)

Identifier: 20.5.7.2
Parent bin: Cytoskeleton organisation > plastid movement > WEB1-PMI2 actin filament reorganisation complex

Genes assigned to this bin (4):
Gohir.A07G175500, Gohir.A11G165900, Gohir.D07G181800, Gohir.D11G172100
